EMBL GEMs Pseudooceanicola batsensis HTCC2597: Aromatic Acid Breakdown
Organism: Pseudooceanicola batsensis HTCC2597
3 reactions and 4 genes.
The model file names no subsystems; reactions are grouped by the subsystem or pathway that their identifiers have in BiGG, VMH, KEGG or MetaCyc, so a group may be only a fragment of its pathway.

1. HPA permease (3HOXPACt2pp)
   H+ [periplasm] + 3 Hydroxyphenylacetic acid [periplasm] => H+ [cytosol] + 3 Hydroxyphenylacetic acid [cytosol]
   Genes: WP_009805345.1

2. HPA monooxygenase (3HPAOX), EC 1.14.14.9
   H+ + NADH + O2 + 3 Hydroxyphenylacetic acid => H2O + NAD+ + 3-4-Dihydroxyphenylacetate  (cytosol)
   Genes: WP_009803644.1 and WP_009803646.1

3. Phenylacetic acid transport via outer membrane porin (PACt1)
   Phenylacetic acid [extracellular space] <=> Phenylacetic acid [periplasm]
   Genes: WP_009807081.1

Genes: WP_009805345.1, WP_009803644.1, WP_009803646.1, WP_009807081.1